TRNA-queuosine biosynthesis in Echinicola soli

Class: tRNA modification. Proteins placed by automatic annotation (unreviewed entries).

Member: tRNA-guanosine(34) preQ1 transglycosylase (EC 2.4.2.29). Genes: tgt (FKX85_09750, A0A514CHL0)
  7-aminomethyl-7-carbaguanine + guanosine(34) in tRNA = 7-aminomethyl-7-carbaguanosine(34) in tRNA + guanine [RHEA:24104]
Member: S-adenosylmethionine:tRNA ribosyltransferase-isomerase (EC 2.4.99.17). Genes: queA (FKX85_00180, A0A514CCK1), queA (FKX85_17610, A0A514CLQ7)
  7-aminomethyl-7-carbaguanosine(34) in tRNA + S-adenosyl-L-methionine = epoxyqueuosine(34) in tRNA + adenine + L-methionine + 2 H(+) [RHEA:32155]
Member: epoxyqueuosine reductase (EC 1.17.99.6). Genes: queG (FKX85_03910, A0A514CEQ8)
  epoxyqueuosine(34) in tRNA + AH2 = queuosine(34) in tRNA + A + H2O [RHEA:32159]
